Organism: Pseudoramibacter alactolyticus ATCC 23263. Proteins placed by automatic annotation (unreviewed entries).

Sub-pathway: 2-hydroxy-3-oxobutyl phosphate from D-ribulose 5-phosphate
Step 1 of 1: 3,4-dihydroxy-2-butanone-4-phosphate synthase (EC 4.1.99.12); GTP cyclohydrolase II (EC 3.5.4.25). Genes: ribB (HMP0721_0377, E6MEE4)
  D-ribulose 5-phosphate = (2S)-2-hydroxy-3-oxobutyl phosphate + formate + H(+) [RHEA:18457]
  GTP + 4 H2O = 2,5-diamino-6-hydroxy-4-(5-phosphoribosylamino)-pyrimidine + formate + 2 phosphate + 3 H(+) [RHEA:23704]

Sub-pathway: 5-amino-6-(D-ribitylamino)uracil from GTP
Step 2 of 4: diaminohydroxyphosphoribosylaminopyrimidine deaminase (EC 3.5.4.26); 5-amino-6-(5-phosphoribosylamino)uracil reductase (EC 1.1.1.193). Genes: ribD (HMP0721_0375, E6MEE2)
  2,5-diamino-6-hydroxy-4-(5-phosphoribosylamino)-pyrimidine + H2O + H(+) = 5-amino-6-(5-phospho-D-ribosylamino)uracil + NH4(+) [RHEA:21868]
  5-amino-6-(5-phospho-D-ribitylamino)uracil + NADP(+) = 5-amino-6-(5-phospho-D-ribosylamino)uracil + NADPH + H(+) [RHEA:17845]

Sub-pathway: riboflavin from 2-hydroxy-3-oxobutyl phosphate and 5-amino-6-(D-ribitylamino)uracil
Step 1 of 2: 6,7-dimethyl-8-ribityllumazine synthase (EC 2.5.1.78). Genes: ribH (HMP0721_0378, E6MEE5)
  (2S)-2-hydroxy-3-oxobutyl phosphate + 5-amino-6-(D-ribitylamino)uracil = 6,7-dimethyl-8-(1-D-ribityl)lumazine + phosphate + 2 H2O + H(+) [RHEA:26152]

Pathway: riboflavin biosynthesis (cofactor biosynthesis) in Pseudoramibacter alactolyticus ATCC 23263.
